# Biosynthesis of unsaturated fatty acids - Streptomyces ficellus
KEGG pathway sfic01040
Organism: Streptomyces ficellus (Prokaryotes > Bacteria > Actinomycetota > Streptomyces)
Genes are placed on KEGG's reference pathway by orthology. The organism may not use every step.
Class: Metabolism > Lipid metabolism

[Reactions]
* Palmitoyl-CoA => Hexadecanoic acid. Palmitoyl-CoA + H2O <=> CoA + Hexadecanoic acid (R01274, EC 3.1.2.20). Catalysed by acyl-CoA thioesterase II: EIZ62_21605, EIZ62_29035.
* Octadecanoyl-[acyl-carrier protein] => Oleoyl-[acyl-carrier protein]. Octadecanoyl-[acyl-carrier protein] + 2 Reduced ferredoxin + Oxygen + 2 H+ <=> Oleoyl-[acyl-carrier protein] + 2 Oxidized ferredoxin + 2 H2O (R03370, EC 1.14.19.2). Catalysed by acyl-[acyl-carrier protein] desaturase: EIZ62_04635.
* Stearoyl-CoA => Oleoyl-CoA. Stearoyl-CoA + 2 Ferrocytochrome b5 + Oxygen + 2 H+ <=> Oleoyl-CoA + 2 Ferricytochrome b5 + 2 H2O (R02222, EC 1.14.19.1). Catalysed by stearoyl-CoA desaturase (Delta-9 desaturase): EIZ62_02370, EIZ62_19670.
* Palmitoyl-CoA => Palmitoleoyl-CoA. Palmitoyl-CoA + 2 Ferrocytochrome b5 + Oxygen + 2 H+ <=> Palmitoleoyl-CoA + 2 Ferricytochrome b5 + 2 H2O (R12173, EC 1.14.19.1). Catalysed by stearoyl-CoA desaturase (Delta-9 desaturase): EIZ62_02370, EIZ62_19670.
